ethylene biosynthesis I (plants) in Hypericibacter adhaerens
Subsystem of Hypericibacter-adhaerens (paromita98/RECONSTRUCTION-OF-GENOME-SCALE-METABOLIC-MODEL), a genome-scale metabolic model of Hypericibacter adhaerens. It holds 4 reactions and 1 gene.

- H2O + ATP + L-Methionine → PPi + Phosphate + H+ + S-Adenosyl-L-methionine in the cytosol. ATP:L-methionine S-adenosyltransferase (EC 2.5.1.6, 2.4.2.13), encoded by NZ_CP042582_1_5832907_5834070.
- S-Adenosyl-L-methionine ⇌ H+ + 5-Methylthioadenosine + 1-Aminocyclopropane-1-carboxylate in the cytosol. S-adenosyl-L-methionine methylthioadenosine-lyase (1-aminocyclopropane-1-carboxylate-forming) (EC 4.4.1.14), no gene assigned.
- O2 + L-Ascorbate + 1-Aminocyclopropane-1-carboxylate ⇌ 2 H2O + CO2 + Dehydroascorbate + HCN + Ethylene in the cytosol. 1-aminocyclopropane-1-carboxylate oxygenase (ethylene-forming) (EC 1.14.17.4), no gene assigned.
- H2O + ATP + Selenomethionine → PPi + Phosphate + H+ + Se-Adenosylselenomethionine in the cytosol. ATP:L-selenomethione S-adenosyltransferase (EC 2.5.1.6, 2.4.2.13), encoded by NZ_CP042582_1_5832907_5834070.